Ribosome - Bradyrhizobium guangdongense
KEGG pathway bgq03010
Organism: Bradyrhizobium guangdongense (Prokaryotes > Bacteria > Alphaproteobacteria > Bradyrhizobium)
Projected from a reference pathway through KEGG orthologs, so not all of it need apply to this organism.
Class: Genetic Information Processing > Translation

[Genes]
X265_00435: 30S ribosomal protein S1 [K02945]
rpsB (X265_20805): 30S ribosomal protein S2 [K02967]
X265_22810: 30S ribosomal protein S3 [K02982]
X265_15115: 30S ribosomal protein S4 [K02986]
X265_22755: 30S ribosomal protein S5 [K02988]
X265_17005: 30S ribosomal protein S6 [K02990]
X265_22860: 30S ribosomal protein S7 [K02992]
X265_22770: 30S ribosomal protein S8 [K02994]
X265_21295: 30S ribosomal protein S9 [K02996]
X265_22845: 30S ribosomal protein S10 [K02946]
X265_22720: 30S ribosomal protein S11 [K02948]
X265_22865: 30S ribosomal protein S12 [K02950]
X265_22725: 30S ribosomal protein S13 [K02952]
X265_22775: 30S ribosomal protein S14 [K02954]
X265_00245: 30S ribosomal protein S15 [K02956]
X265_01850: 30S ribosomal protein S16 [K02959]
X265_22795: 30S ribosomal protein S17 [K02961]
rpsR (X265_17000): 30S ribosomal protein S18 [K02963]
X265_22820: 30S ribosomal protein S19 [K02965]
X265_35710: 30S ribosomal protein S20 [K02968]
rpsU (X265_07650): 30S ribosomal protein S21 [K02970]
rpsU (X265_30335): 30S ribosomal protein S21 [K02970]
rpsU (X265_30810): 30S ribosomal protein S21 [K02970]
X265_22910: 50S ribosomal protein L1 [K02863]
X265_22825: 50S ribosomal protein L2 [K02886]
X265_22840: 50S ribosomal protein L3 [K02906]
X265_22835: 50S ribosomal protein L4 [K02926]
X265_22780: 50S ribosomal protein L5 [K02931]
X265_22765: 50S ribosomal protein L6 [K02933]
X265_22895: 50S ribosomal protein L7/L12 [K02935]
X265_16990: 50S ribosomal protein L9 [K02939]
X265_22900: 50S ribosomal protein L10 [K02864]
rplK (X265_22915): 50S ribosomal protein L11 [K02867]
X265_21300: 50S ribosomal protein L13 [K02871]
X265_22790: 50S ribosomal protein L14 [K02874]
X265_22745: 50S ribosomal protein L15 [K02876]
X265_22805: 50S ribosomal protein L16 [K02878]
X265_22710: 50S ribosomal protein L17 [K02879]
X265_22760: 50S ribosomal protein L18 [K02881]
X265_01825: 50S ribosomal protein L19 [K02884]
X265_00675: 50S ribosomal protein L20 [K02887]
rplU (X265_02175): 50S ribosomal protein L21 [K02888]
X265_22815: 50S ribosomal protein L22 [K02890]
X265_22830: 50S ribosomal protein L23 [K02892]
X265_22785: 50S ribosomal protein L24 [K02895]
X265_31545: 50S ribosomal protein L25 [K02897]
X265_02170: 50S ribosomal protein L27 [K02899]
X265_03100: 50S ribosomal protein L28 [K02902]
X265_22800: 50S ribosomal protein L29 [K02904]
X265_22750: 50S ribosomal protein L30 [K02907]
X265_06960: 50S ribosomal protein L31 [K02909]
X265_35245: 50S ribosomal protein L32 [K02911]
rpmG (X265_21905): 50S ribosomal protein L33 [K02913]
X265_04550: 50S ribosomal protein L34 [K02914]
X265_00670: 50S ribosomal protein L35 [K02916]
X265_32035: 50S ribosomal protein L36 [K02919]
X265_32890: 16S ribosomal RNA [K01977]
X265_32875: 23S ribosomal RNA [K01980]
rrf (X265_32870): 5S ribosomal RNA [K01985]
